DNA replication in Pseudohaemophilus paraphrohaemolyticus

Class: Genetic information processing. Proteins placed by automatic annotation (unreviewed entries).

Other members. Genes: DPV92_08340 (A0A369ZRH1)
